S-adenosyl-L-methionine biosynthesis in Candidatus Campylobacter infans

Class: Amino-acid biosynthesis. Proteins placed by automatic annotation (unreviewed entries).

Other members. Genes: metK (CINF_1164, A0A7H9CN48)
